Organism: Zea mays
Source: MapMan bin assignment (MapMan store resource 537)

Genes assigned to this bin (1):
- LOC103630599 (Beta-arabinofuranosyltransferase RAY1)

MapMan bin: Cell wall organisation > hemicellulose > arabinogalactan > biosynthesis > beta-1,3-arabinofuranosyltransferase (RAY)
Identifier: 21.2.5.1.4
Parent bin: Cell wall organisation > hemicellulose > arabinogalactan > biosynthesis
